Ligand: LOC616254
Organism: Bos taurus

Receptors in cell-cell communication lists:
1. CD209: listed by ConnectomeDB2025; inferred from the human pair; PMID 11017109
2. ITGAL (Integrin alpha-L): listed by ConnectomeDB2025; inferred from the human pair; PMID 11353828, 15023143, 15728350
3. ITGAM: listed by ConnectomeDB2025; inferred from the human pair; PMID 10352278
4. ITGB2 (Integrin beta-2): listed by ConnectomeDB2025; inferred from the human pair; PMID 11353828, 15728350, 9786897